Cell cycle organisation > mitosis and meiosis > meiotic recombination > meiotic crossover > class I interference-sensitive crossover pathway
Daucus carota, MapMan bin assignment (PLAZA 5.0)

Identifier: 13.3.5.5.1
Parent bin: Cell cycle organisation > mitosis and meiosis > meiotic recombination > meiotic crossover
Child terms with annotated genes: Cell cycle organisation > mitosis and meiosis > meiotic recombination > meiotic crossover > class I interference-sensitive crossover pathway > DNA helicase (RCK/MER3) (1); Cell cycle organisation > mitosis and meiosis > meiotic recombination > meiotic crossover > class I interference-sensitive crossover pathway > MSH4-MSH5 Holliday junction stabilizing heterodimer (2); Cell cycle organisation > mitosis and meiosis > meiotic recombination > meiotic crossover > class I interference-sensitive crossover pathway > transverse filament protein of synaptonemal complex (ZYP1/ZIP1) (1); Cell cycle organisation > mitosis and meiosis > meiotic recombination > meiotic crossover > class I interference-sensitive crossover pathway > SHOC1-PTD heterodimer (2); Cell cycle organisation > mitosis and meiosis > meiotic recombination > meiotic crossover > class I interference-sensitive crossover pathway > accessory protein (SPO22/ZIP4) (1); Cell cycle organisation > mitosis and meiosis > meiotic recombination > meiotic crossover > class I interference-sensitive crossover pathway > double Holliday junction resolving protein (MLH3) (1); Cell cycle organisation > mitosis and meiosis > meiotic recombination > meiotic crossover > class I interference-sensitive crossover pathway > pachytene checkpoint protein (PCH2/CRC1) (1); Cell cycle organisation > mitosis and meiosis > meiotic recombination > meiotic crossover > class I interference-sensitive crossover pathway > accessory protein (HEI10/ZIP3) (2); Cell cycle organisation > mitosis and meiosis > meiotic recombination > meiotic crossover > class I interference-sensitive crossover pathway > accessory protein (BVF1) (1)

Cell cycle organisation > mitosis and meiosis > meiotic recombination > meiotic crossover > class I interference-sensitive crossover pathway > DNA helicase (RCK/MER3) (1):
DCAR_021712

Cell cycle organisation > mitosis and meiosis > meiotic recombination > meiotic crossover > class I interference-sensitive crossover pathway > MSH4-MSH5 Holliday junction stabilizing heterodimer (2):
- DCAR_006840
- DCAR_009454

Cell cycle organisation > mitosis and meiosis > meiotic recombination > meiotic crossover > class I interference-sensitive crossover pathway > transverse filament protein of synaptonemal complex (ZYP1/ZIP1) (1):
- DCAR_031330

Cell cycle organisation > mitosis and meiosis > meiotic recombination > meiotic crossover > class I interference-sensitive crossover pathway > SHOC1-PTD heterodimer (2):
DCAR_018198, DCAR_016528

Cell cycle organisation > mitosis and meiosis > meiotic recombination > meiotic crossover > class I interference-sensitive crossover pathway > accessory protein (SPO22/ZIP4) (1):
DCAR_004775

Cell cycle organisation > mitosis and meiosis > meiotic recombination > meiotic crossover > class I interference-sensitive crossover pathway > double Holliday junction resolving protein (MLH3) (1):
DCAR_016694

Cell cycle organisation > mitosis and meiosis > meiotic recombination > meiotic crossover > class I interference-sensitive crossover pathway > pachytene checkpoint protein (PCH2/CRC1) (1):
DCAR_021592

Cell cycle organisation > mitosis and meiosis > meiotic recombination > meiotic crossover > class I interference-sensitive crossover pathway > accessory protein (HEI10/ZIP3) (2):
DCAR_013348, DCAR_021040

Cell cycle organisation > mitosis and meiosis > meiotic recombination > meiotic crossover > class I interference-sensitive crossover pathway > accessory protein (BVF1) (1):
- DCAR_018417
